O-Antigen repeat unit biosynthesis - Exiguobacterium aurantiacum
KEGG pathway eaur00542
Organism: Exiguobacterium aurantiacum (Prokaryotes > Bacteria > Bacilli > Exiguobacterium)
Genes are placed on KEGG's reference pathway by orthology. The organism may not use every step.
Class: Metabolism > Glycan biosynthesis and metabolism

[Genes]
NMQ00_04435: undecaprenyl/decaprenyl-phosphate alpha-N-acetylglucosaminyl 1-phosphate transferase [K02851; EC 2.7.8.33, 2.7.8.35]
